Gut microbiome atlas model msp_1150: Amino sugar and nucleotide sugar metabolism
Organism: unclassified Ruminococcaceae (metagenomic species pangenome msp_1150)
13 reactions.
The model file names no subsystems; reactions are grouped by the subsystem or pathway that their identifiers have in BiGG, VMH, KEGG or MetaCyc, so a group may be only a fragment of its pathway.

reaction | equation | compartment | EC | gene rule | PMID
rxn00016: Hexosaminidase | H2O + Chitobiose -> 2 N-Acetyl-D-glucosamine | cytosol | 3.2.1.52 | - | -
rxn00897: N-Acyl-D-glucosamine 2-epimerase | N-Acetyl-D-glucosamine <-> N-Acetyl-D-mannosamine | cytosol | 5.1.3.8 | - | -
rxn01484: N-Acetyl-D-glucosamine-6-phosphate amidohydrolase | H2O + N-Acetyl-D-glucosamine 6-phosphate -> Acetate + D-Glucosamine phosphate | cytosol | 3.5.1.25 | - | -
rxn00552: D-Glucosamine-6-phosphate ketol-isomerase(deaminating) | H2O + D-Glucosamine phosphate <-> NH3 + D-fructose-6-phosphate | cytosol | 3.5.99.6 | - | -
rxn01485: D-Glucosamine 1-phosphate 1,6-phosphomutase | D-Glucosamine1-phosphate <-> D-Glucosamine phosphate | cytosol | 5.4.2.10, 5.4.2.2 | - | -
rxn01506: N-Acetyl-D-glucosamine 6-phosphate 2-epimerase | N-Acetyl-D-glucosamine 6-phosphate <-> N-Acetylmannosamine 6-phosphate | cytosol | 5.1.3.9 | - | -
rxn03638: Acetyl-CoA:D-glucosamine-1-phosphate N-acetyltransferase | Acetyl-CoA + D-Glucosamine1-phosphate -> CoA + H+ + N-Acetyl-D-glucosamine1-phosphate | cytosol | 2.3.1.157, 2.3.1.4 | - | -
rxn00293: UTP:N-acetyl-alpha-D-glucosamine-1-phosphate uridylyltransferase | UTP + N-Acetyl-D-glucosamine1-phosphate <-> PPi + UDP-N-acetylglucosamine | cytosol | 2.7.7.23 | - | -
rxn00297: UDP-N-acetyl-D-glucosamine 2-epimerase | UDP-N-acetylglucosamine <-> UDP-N-acetyl-D-mannosamine | cytosol | 5.1.3.14 | - | -
rxn01953 | H2O + UDP-N-acetyl-D-mannosamine -> UDP + N-Acetyl-D-mannosamine | cytosol | 3.1.4.-, 5.1.3.14 | - | -
rxn00461: Phosphoenolpyruvate:UDP-N-acetyl-D-glucosamine | UDP-N-acetylglucosamine + Phosphoenolpyruvate <-> Phosphate + H+ + UDP-N-acetylglucosamine enolpyruvate | cytosol | 2.5.1.7 | - | -
rxn02284: UDP-N-acetylmuramate:NADP+ oxidoreductase | NADH + H+ + UDP-N-acetylglucosamine enolpyruvate -> NAD + UDP-MurNAc | cytosol | 1.1.1.158 | - | -
rxn02285: UDP-N-acetylmuramate:NADP+ oxidoreductase | NADPH + H+ + UDP-N-acetylglucosamine enolpyruvate -> NADP + UDP-MurNAc | cytosol | 1.1.1.158 | - | -